A KEGG organism pathway
Organism: Geomonas oryzisoli (Prokaryotes > Bacteria > Thermodesulfobacteriota > Geomonas)
Projected from a reference pathway through KEGG orthologs, so not all of it need apply to this organism.

Reaction sequence 1 (genes listed for only part of it):
1. GTP => Formamidopyrimidine nucleoside triphosphate. GTP + H2O <=> Formamidopyrimidine nucleoside triphosphate (R00428, EC 3.5.4.16). Catalysed by GTP cyclohydrolase IB: KP004_00320.
2. Formamidopyrimidine nucleoside triphosphate => 2,5-Diaminopyrimidine nucleoside triphosphate. Formamidopyrimidine nucleoside triphosphate + H2O <=> 2,5-Diaminopyrimidine nucleoside triphosphate + Formate (R05046, EC 3.5.4.16). Catalysed by GTP cyclohydrolase IB: KP004_00320.
3. 2,5-Diaminopyrimidine nucleoside triphosphate <=> 2,5-Diamino-6-(5'-triphosphoryl-3',4'-trihydroxy-2'-oxopentyl)-amino-4-oxopyrimidine (R05048, EC 3.5.4.16). Catalysed by GTP cyclohydrolase IB: KP004_00320.
4. 2,5-Diamino-6-(5'-triphosphoryl-3',4'-trihydroxy-2'-oxopentyl)-amino-4-oxopyrimidine => 7,8-Dihydroneopterin 3'-triphosphate. 7,8-Dihydroneopterin 3'-triphosphate + H2O <=> 2,5-Diamino-6-(5'-triphosphoryl-3',4'-trihydroxy-2'-oxopentyl)-amino-4-oxopyrimidine (R04639, EC 3.5.4.16). Catalysed by GTP cyclohydrolase IB: KP004_00320.
5. 7,8-Dihydroneopterin 3'-triphosphate => Dihydroneopterin phosphate. Reaction R04638. No gene is listed for this step.
6. Dihydroneopterin phosphate => 7,8-Dihydroneopterin. Reaction R04621. No gene is listed for this step.
7. 7,8-Dihydroneopterin => 6-(Hydroxymethyl)-7,8-dihydropterin. Reaction R03504. No gene is listed for this step.
8. 6-(Hydroxymethyl)-7,8-dihydropterin => 6-Hydroxymethyl-7,8-dihydropterin diphosphate. ATP + 6-(Hydroxymethyl)-7,8-dihydropterin <=> AMP + 6-Hydroxymethyl-7,8-dihydropterin diphosphate (R03503, EC 2.7.6.3). Catalysed by 2-amino-4-hydroxy-6-hydroxymethyldihydropteridine diphosphokinase: folK (KP004_02320).
9. From the product of step 7: 6-(Hydroxymethyl)-7,8-dihydropterin => Dihydropteroate. 6-(Hydroxymethyl)-7,8-dihydropterin + 4-Aminobenzoate <=> Dihydropteroate + H2O (R03066, EC 2.5.1.15). Catalysed by dihydropteroate synthase: folP (KP004_07600).
10. From the product of step 8: 6-Hydroxymethyl-7,8-dihydropterin diphosphate => Dihydropteroate. 6-Hydroxymethyl-7,8-dihydropterin diphosphate + 4-Aminobenzoate <=> Diphosphate + Dihydropteroate (R03067, EC 2.5.1.15). Catalysed by dihydropteroate synthase: folP.
11. Dihydropteroate => Dihydrofolate. ATP + Dihydropteroate + L-Glutamate <=> ADP + Orthophosphate + Dihydrofolate (R02237, EC 6.3.2.12, 6.3.2.17). Catalysed by dihydrofolate synthase / folylpolyglutamate synthase: KP004_03790.
12. Dihydrofolate <=> Tetrahydrofolate. Tetrahydrofolate + NAD+ <=> Dihydrofolate + NADH + H+ (R00936, EC 1.5.1.3). Catalysed by dihydrofolate reductase: KP004_06690. Alternatively: Tetrahydrofolate + NADP+ <=> Dihydrofolate + NADPH + H+ (R00939, EC 1.5.1.3). Catalysed by dihydrofolate reductase: KP004_06690.

Reaction sequence 2 (genes listed for only part of it):
1. GTP => Formamidopyrimidine nucleoside triphosphate. Reaction R00428 (KP004_00320), as in step 1 of reaction sequence 1.
2. Formamidopyrimidine nucleoside triphosphate => 2,5-Diaminopyrimidine nucleoside triphosphate. Reaction R05046 (KP004_00320), as in step 2 of reaction sequence 1.
3. 2,5-Diaminopyrimidine nucleoside triphosphate => 2,5-Diamino-6-(5'-triphosphoryl-3',4'-trihydroxy-2'-oxopentyl)-amino-4-oxopyrimidine. Reaction R05048 (KP004_00320), as in step 3 of reaction sequence 1.
4. 2,5-Diamino-6-(5'-triphosphoryl-3',4'-trihydroxy-2'-oxopentyl)-amino-4-oxopyrimidine => 7,8-Dihydroneopterin 3'-triphosphate. Reaction R04639 (KP004_00320), as in step 4 of reaction sequence 1.
5. 7,8-Dihydroneopterin 3'-triphosphate => 6-Carboxy-5,6,7,8-tetrahydropterin. 7,8-Dihydroneopterin 3'-triphosphate + H2O <=> 6-Carboxy-5,6,7,8-tetrahydropterin + Acetaldehyde + Triphosphate (R09959, EC 4.1.2.50). Catalysed by 6-pyruvoyltetrahydropterin/6-carboxytetrahydropterin synthase: queD (KP004_13470).
6. 6-Carboxy-5,6,7,8-tetrahydropterin => 7-Carboxy-7-carbaguanine. 6-Carboxy-5,6,7,8-tetrahydropterin <=> 7-Carboxy-7-carbaguanine + Ammonia (R10002, EC 4.3.99.3). Catalysed by 7-carboxy-7-deazaguanine synthase: KP004_13465.
7. 7-Carboxy-7-carbaguanine => 7-Cyano-7-carbaguanine. 2 ATP + Ammonia + 7-Carboxy-7-carbaguanine <=> 2 AMP + 2 Diphosphate + 7-Cyano-7-carbaguanine (R09978, EC 6.3.4.20). Catalysed by 7-cyano-7-deazaguanine synthase: queC (KP004_00315).
8. 7-Cyano-7-carbaguanine => 7-Aminomethyl-7-carbaguanine. Reaction R07605. No gene is listed for this step.

Reaction sequence 3 (genes listed for only part of it):
1. GTP => (8S)-3',8-Cyclo-7,8-dihydroguanosine 5'-triphosphate. GTP + S-Adenosyl-L-methionine + Reduced acceptor <=> (8S)-3',8-Cyclo-7,8-dihydroguanosine 5'-triphosphate + 5'-Deoxyadenosine + L-Methionine + Acceptor (R09394, EC 4.1.99.22). Catalysed by GTP 3',8-cyclase: moaA (KP004_10315), moaA (KP004_13285).
2. (8S)-3',8-Cyclo-7,8-dihydroguanosine 5'-triphosphate => Precursor Z. (8S)-3',8-Cyclo-7,8-dihydroguanosine 5'-triphosphate + H2O <=> Precursor Z + Diphosphate (R11372, EC 4.6.1.17). Catalysed by cyclic pyranopterin monophosphate synthase: moaC (KP004_10325).
3. Precursor Z => Molybdopterin. Reaction R09395. No gene is listed for this step.
4. Molybdopterin => Adenylated molybdopterin. ATP + Molybdopterin <=> Diphosphate + Adenylated molybdopterin (R09726, EC 2.7.7.75). Catalysed by molybdopterin adenylyltransferase: KP004_10330.
5. Adenylated molybdopterin => Molybdoenzyme molybdenum cofactor. Adenylated molybdopterin + Molybdate <=> Molybdoenzyme molybdenum cofactor + AMP + H2O (R09735, EC 2.10.1.1). Catalysed by molybdopterin molybdotransferase: KP004_05995, KP004_10320, KP004_13310.

Further reactions:
  GTP => 2,5-Diamino-6-(5-phospho-D-ribosylamino)pyrimidin-4(3H)-one. GTP + 4 H2O <=> Formate + 2,5-Diamino-6-(5-phospho-D-ribosylamino)pyrimidin-4(3H)-one + 2 Orthophosphate (R00425, EC 3.5.4.25). Catalysed by 3,4-dihydroxy 2-butanone 4-phosphate synthase / GTP cyclohydrolase II: KP004_05430.
  7,8-Dihydroneopterin 3'-triphosphate => 6-Pyruvoyltetrahydropterin. 7,8-Dihydroneopterin 3'-triphosphate <=> 6-Pyruvoyltetrahydropterin + Triphosphate (R04286, EC 4.2.3.12). Catalysed by 6-pyruvoyltetrahydropterin/6-carboxytetrahydropterin synthase: queD.
  4-(beta-D-Ribofuranosyl)aniline 5'-phosphate + 6-Hydroxymethyl-7,8-dihydropterin diphosphate => N-[(7,8-Dihydropterin-6-yl)methyl]-4-(beta-D-ribofuranosyl)aniline 5'-phosphate. 6-Hydroxymethyl-7,8-dihydropterin diphosphate + 4-(beta-D-Ribofuranosyl)aniline 5'-phosphate <=> N-[(7,8-Dihydropterin-6-yl)methyl]-4-(beta-D-ribofuranosyl)aniline 5'-phosphate + Diphosphate (R10339, EC 2.5.1.105). Catalysed by 7,8-dihydropterin-6-yl-methyl-4-(beta-D-ribofuranosyl)aminobenzene 5'-phosphate synthase: KP004_18400.
  Dihydrofolate <=> Folate. Dihydrofolate + NAD+ <=> Folate + NADH + H+ (R02235, EC 1.5.1.3). Catalysed by dihydrofolate reductase: KP004_06690.
  Folate => Tetrahydrofolate. Tetrahydrofolate + 2 NAD+ <=> Folate + 2 NADH + 2 H+ (R00937, EC 1.5.1.3). Catalysed by dihydrofolate reductase: KP004_06690.
  Tetrahydrofolate <=> THF-L-glutamate. ATP + Tetrahydrofolate + L-Glutamate <=> ADP + Orthophosphate + THF-L-glutamate (R00942, EC 6.3.2.17). Catalysed by dihydrofolate synthase / folylpolyglutamate synthase: KP004_03790.
  Folate => Tetrahydrofolate. Tetrahydrofolate + 2 NADP+ <=> Folate + 2 NADPH + 2 H+ (R00940, EC 1.5.1.3). Catalysed by dihydrofolate reductase: KP004_06690.
  Dihydrofolate <=> Folate. Dihydrofolate + NADP+ <=> Folate + NADPH + H+ (R02236, EC 1.5.1.3). Catalysed by dihydrofolate reductase: KP004_06690.
  7,8-Dihydrobiopterin => Tetrahydrobiopterin. Tetrahydrobiopterin + NADP+ <=> 7,8-Dihydrobiopterin + NADPH + H+ (R11765, EC 1.5.1.3). Catalysed by dihydrofolate reductase: KP004_06690.
  Molybdoenzyme molybdenum cofactor => Guanylyl molybdenum cofactor. Molybdoenzyme molybdenum cofactor + GTP <=> Guanylyl molybdenum cofactor + Diphosphate (R11581, EC 2.7.7.77). Catalysed by molybdopterin-guanine dinucleotide biosynthesis protein: KP004_05270.
  Chorismate => 4-Amino-4-deoxychorismate. Chorismate + L-Glutamine <=> 4-Amino-4-deoxychorismate + L-Glutamate (R01716, EC 2.6.1.85). Catalysed by para-aminobenzoate synthetase / 4-amino-4-deoxychorismate lyase: pabB (KP004_00815).
  4-Amino-4-deoxychorismate => 4-Aminobenzoate. 4-Amino-4-deoxychorismate <=> 4-Aminobenzoate + Pyruvate (R05553, EC 4.1.3.38). Catalysed by para-aminobenzoate synthetase / 4-amino-4-deoxychorismate lyase: pabB.
  THF-polyglutamate <=> THF-polyglutamate. ATP + THF-polyglutamate(n) + L-Glutamate <=> ADP + Orthophosphate + THF-polyglutamate(n+1) (R04241, EC 6.3.2.17). Catalysed by dihydrofolate synthase / folylpolyglutamate synthase: KP004_03790.

Compounds on the reference map, across all species:
GTP; Tetrahydrofolate; 5-Phospho-alpha-D-ribose 1-diphosphate; 4-Hydroxybenzoate; Chorismate; Glycolaldehyde; Dihydrobiopterin; Tetrahydrobiopterin; Dihydrofolate; Folate; 4-Aminobenzoate; Sepiapterin; Dihydropteroate; 5,6,7,8-Tetrahydromethanopterin; 6-(Hydroxymethyl)-7,8-dihydropterin; 2,5-Diamino-6-(5-phospho-D-ribosylamino)pyrimidin-4(3H)-one; Pyrimidodiazepine; 7,8-Dihydrobiopterin; THF-polyglutamate; 6-Pyruvoyltetrahydropterin; 6-Lactoyl-5,6,7,8-tetrahydropterin; 6-Hydroxymethyl-7,8-dihydropterin diphosphate; 7,8-Dihydroneopterin; 7,8-Dihydroneopterin 3'-triphosphate; Formamidopyrimidine nucleoside triphosphate; 2,5-Diaminopyrimidine nucleoside triphosphate; Molybdopterin; Dihydroneopterin phosphate; Neopterin; 7,8-Dihydromethanopterin; 2,5-Diamino-6-(5'-triphosphoryl-3',4'-trihydroxy-2'-oxopentyl)-amino-4-oxopyrimidine; Biopterin; THF-L-glutamate; 4-Amino-4-deoxychorismate; 4a-Hydroxytetrahydrobiopterin; 7-Cyano-7-carbaguanine; 7-Aminomethyl-7-carbaguanine; Molybdoenzyme molybdenum cofactor; Precursor Z; Tetrahydrosarcinapterin; Adenylated molybdopterin; Guanylyl molybdenum cofactor; 6-Carboxy-5,6,7,8-tetrahydropterin; 7-Carboxy-7-carbaguanine; L-threo-Tetrahydrobiopterin; 4-(beta-D-Ribofuranosyl)aniline 5'-phosphate; N-[(7,8-Dihydropterin-6-yl)methyl]-4-(beta-D-ribofuranosyl)aniline 5'-phosphate; 7,8-Dihydroneopterin 2'-phosphate; 7,8-Dihydroneopterin 2',3'-cyclic phosphate; 5,6,7,8-Tetrahydromonapterin; 7,8-Dihydromonapterin; 7,8-Dihydroxanthopterin; 7,8-Dihydromonapterin 3'-triphosphate; 4-(beta-D-Ribofuranosyl)phenol 5'-phosphate; (8S)-3',8-Cyclo-7,8-dihydroguanosine 5'-triphosphate; Cytidylyl molybdenum cofactor; Thio-molybdenum cofactor; 6-(1'-Hydroxy-2'-oxopropyl)-tetrahydropterin

Name of this pathway: Folate biosynthesis - Geomonas oryzisoli
KEGG pathway ger00790
Class: Metabolism > Metabolism of cofactors and vitamins

Related pathways:
  Purine metabolism; Benzoate degradation; Phenylalanine, tyrosine and tryptophan biosynthesis; One carbon pool by folate; Methane metabolism
